RNA processing > organelle machinery > RNA modification > C-to-U RNA editing > PPR-type RNA editing factor activities > RNA editing factor (COD1)
Setaria italica, MapMan bin assignment (PLAZA 5.0)

Identifier: 16.11.3.3.4.63
Parent bin: RNA processing > organelle machinery > RNA modification > C-to-U RNA editing > PPR-type RNA editing factor activities

Genes assigned to this bin (1):
- Seita.4G027600
